AGORA2 Bacillus clausii KSM K16: Glyoxylate and dicarboxylate metabolism
Organism: Bacillus clausii KSM K16
13 reactions and 15 genes.

1. Formate Dehydrogenase, EC 1.2.1.2
   Formate + NAD+ => CO2 + NADH  (cytosol)
   Genes: g.2880.peg.4187 or g.2880.peg.4041

2. Glycoaldehyde:CO2 ligase, EC 4.1.1.40
   CO2 + glycolaldehyde => H+ + 3-hydroxypyruvate  (cytosol)
   Genes: g.2880.peg.1701

3. Glyoxylate synthase, reversible, EC 2.3.3.9
   CoA + H+ + L-malate <=> Acetyl-CoA + glyoxylate + H2O  (cytosol)
   Genes: 66692.6.2324_45.peg

4. Glyoxylate Oxidase
   glyoxylate + H2O + NAD+ => 2 H+ + NADH + oxalate(2-)  (cytosol)
   Genes: g.2880.peg.3347 or g.2880.peg.1570 or g.2880.peg.1397 or g.2880.peg.3398 or g.2880.peg.593

5. Glycolate dehydrogenase (NAD), EC 1.1.1.26
   glyoxylate + H+ + NADH => glycolate + NAD+  (cytosol)
   Genes: g.2880.peg.4190 and unknown gene

6. Glycolate oxidase, EC 1.1.3.15
   glycolate + O2 => glyoxylate + Hydrogen peroxide  (cytosol)
   Genes: unknown gene and g.2880.peg.1056

7. Glycolate Dehydrogenase (NADP), EC 1.1.1.79
   glyoxylate + H+ + NADPH => glycolate + NADP+  (cytosol)
   Genes: unknown gene and g.2880.peg.4190

8. Glycolate oxidase, EC 1.1.3.15
   glycolate + Ubiquinone-8 => glyoxylate + Ubiquinol-8  (cytosol)
   Genes: g.2880.peg.1814 and (g.2880.peg.1214 or g.2880.peg.2971) and g.2880.peg.1056

9. Glycolate oxidase, EC 1.1.3.15
   glycolate + Menaquinone 8 => glyoxylate + Menaquinol 8  (cytosol)
   Genes: (g.2880.peg.1214 or g.2880.peg.2971) and g.2880.peg.1814 and g.2880.peg.1056

10. Glycolate oxidase, EC 1.1.3.15
   2-Demethylmenaquinone 8 + glycolate => 2-Demethylmenaquinol 8 + glyoxylate  (cytosol)
   Genes: g.2880.peg.1056 and (g.2880.peg.2971 or g.2880.peg.1214) and g.2880.peg.1814

11. lacaldehyde reductase (S-propane-1,2-diol forming), EC 1.1.1.77
   H+ + (S)-lactaldehyde + NADH <=> (S)-propane-1,2-diol + NAD+  (cytosol)

12. tartronate semialdehyde reductase irreversible
   2-Hydroxy-3-oxopropanoate + H+ + NADH => D-glycerate + NAD+  (cytosol)
   Genes: g.2880.peg.1361 or g.2880.peg.1361

13. tartronate semialdehyde reductase, NADP, EC 1.1.1.60
   2-Hydroxy-3-oxopropanoate + H+ + NADPH <=> D-glycerate + NADP+  (cytosol)
   Genes: g.2880.peg.1361 or g.2880.peg.1361

Genes: g.2880.peg.4187, g.2880.peg.4041, g.2880.peg.1701, g.2880.peg.3347, g.2880.peg.1570, g.2880.peg.1397, g.2880.peg.3398, g.2880.peg.593, 66692.6.2324_45.peg, g.2880.peg.4190, g.2880.peg.1056, g.2880.peg.1814, g.2880.peg.1214, g.2880.peg.2971, g.2880.peg.1361